Organism: Drosophila melanogaster

## Transport
Adenosine diphosphate: Mitochondrial Outer Membrane => Mitochondrial Matrix; Adenosine triphosphate: Mitochondrial Outer Membrane <= Mitochondrial Matrix; transporter in Mitochondrial Inner Membrane

## Function
Catalyzes the exchange of ADP and ATP across the mitochondrial inner membrane.

Enzyme or complex: ADP/ATP translocase 1 (ADP,ATP carrier protein, sesB, UniProt Q9VZ70)